Phosphatidylglycerol biosynthesis in Saliniradius amylolyticus

Class: Phospholipid metabolism. Proteins placed by automatic annotation (unreviewed entries).

Sub-pathway: phosphatidylglycerol from CDP-diacylglycerol
Step 2 of 2: phosphatidylglycerophosphatase (EC 3.1.3.27). Genes: pgpA (HMF8227_00931, A0A2S2E1C3)
  a 1,2-diacyl-sn-glycero-3-phospho-(1'-sn-glycero-3'-phosphate) + H2O = a 1,2-diacyl-sn-glycero-3-phospho-(1'-sn-glycerol) + phosphate [RHEA:33751]
